Phosphatidylserine biosynthesis in Hyalomma excavatum

Class: Phospholipid metabolism. Proteins placed by automatic annotation (unreviewed entries).

Member: L-serine-phosphatidylethanolamine phosphatidyltransferase (EC 2.7.8.29). Genes: A0A131XH70
  a 1,2-diacyl-sn-glycero-3-phosphoethanolamine + L-serine = a 1,2-diacyl-sn-glycero-3-phospho-L-serine + ethanolamine [RHEA:27606]
